A KEGG organism pathway
Organism: Dryobates pubescens (Downy woodpecker) (Eukaryotes > Animals > Birds > other Telluraves)
The steps and any description are KEGG's general ones. This genome's genes are matched to them by orthology.

Genes
- NEU4 (104299312): sialidase-4 [K12357; EC 3.2.1.18]
- NEU2 (104300662): sialidase-2 [K12357; EC 3.2.1.18]
- GLB1 (104304264): beta-galactosidase [K12309; EC 3.2.1.23]
- HEXB (104299700): beta-hexosaminidase subunit beta [K12373; EC 3.2.1.52]
- HEXA (104300705): beta-hexosaminidase subunit alpha [K12373; EC 3.2.1.52]
- 104297210: hexosaminidase D-like [K14459; EC 3.2.1.52]
- HEXD (104298001): hexosaminidase D [K14459; EC 3.2.1.52]
- MAN2C1 (104306066): alpha-mannosidase 2C1 [K01191; EC 3.2.1.24]
- MAN2B2 (104303562): epididymis-specific alpha-mannosidase [K12312; EC 3.2.1.24]
- MANBA (104307764): beta-mannosidase [K01192; EC 3.2.1.25]
- FUCA2 (104301044): plasma alpha-L-fucosidase [K01206; EC 3.2.1.51]
- FUCA1 (104307480): tissue alpha-L-fucosidase [K01206; EC 3.2.1.51]
- AGA (104296542): N(4)-(beta-N-acetylglucosaminyl)-L-asparaginase [K01444; EC 3.5.1.26]
- 104310251: glucosylceramidase-like [K01201; EC 3.2.1.45]
- GBA1 (104310256): glucosylceramidase-like [K01201; EC 3.2.1.45]
- 104310271: glucosylceramidase-like [K01201; EC 3.2.1.45]
- GBA2 (104304843): non-lysosomal glucosylceramidase [K17108; EC 3.2.1.45]

Name of this pathway: Other glycan degradation - Dryobates pubescens (Downy woodpecker)
KEGG pathway dpub00511
Class: Metabolism > Glycan biosynthesis and metabolism
